Pathway: Arginine and proline metabolism - Neisseria elongata
KEGG pathway nel00330
Organism: Neisseria elongata (Prokaryotes > Bacteria > Betaproteobacteria > Neisseria)
Derived from the reference map by orthology, which does not show that the pathway is active here.
Class: Metabolism > Amino acid metabolism

## Proline biosynthesis, glutamate => proline (module M00015, complete in this genome)
Step 1: L-Glutamate => L-Glutamyl 5-phosphate. ATP + L-Glutamate <=> ADP + L-Glutamyl 5-phosphate (R00239, EC 2.7.2.11). Catalysed by glutamate 5-kinase: NELON_03025.
Step 2: L-Glutamyl 5-phosphate => L-Glutamate 5-semialdehyde. L-Glutamate 5-semialdehyde + Orthophosphate + NADP+ <=> L-Glutamyl 5-phosphate + NADPH + H+ (R03313, EC 1.2.1.41). Catalysed by glutamate-5-semialdehyde dehydrogenase: NELON_10465.
Step 3: L-Glutamate 5-semialdehyde <=> (S)-1-Pyrroline-5-carboxylate. L-Glutamate 5-semialdehyde <=> (S)-1-Pyrroline-5-carboxylate + H2O (R03314). Non-enzymatic.
Step 4: (S)-1-Pyrroline-5-carboxylate <=> L-Proline. L-Proline + NADP+ <=> (S)-1-Pyrroline-5-carboxylate + NADPH + H+ (R01251, EC 1.5.1.2). Catalysed by pyrroline-5-carboxylate reductase: NELON_00550.

## Proline degradation, proline => glutamate (module M00970, complete in this genome)
Step 1: L-Proline => (S)-1-Pyrroline-5-carboxylate. L-Proline + Quinone <=> (S)-1-Pyrroline-5-carboxylate + Hydroquinone (R01253, EC 1.5.5.2). Catalysed by RHH-type transcriptional regulator, proline utilization regulon repressor / proline dehydrogenase / delta 1-pyrroline-5-carboxylate dehydrogenase: NELON_08805.
Step 2: (S)-1-Pyrroline-5-carboxylate <=> L-Glutamate 5-semialdehyde. L-Glutamate 5-semialdehyde <=> (S)-1-Pyrroline-5-carboxylate + H2O (R03314). Non-enzymatic.
Step 3: L-Glutamate 5-semialdehyde => L-Glutamate. L-Glutamate 5-semialdehyde + NADP+ + H2O <=> L-Glutamate + NADPH + H+ (R13148, EC 1.2.1.88). Catalysed by RHH-type transcriptional regulator, proline utilization regulon repressor / proline dehydrogenase / delta 1-pyrroline-5-carboxylate dehydrogenase: NELON_08805.

## Polyamine biosynthesis, arginine => agmatine => putrescine => spermidine (module M00133, partly present)
Step 1: L-Arginine => Agmatine. Reaction R00566. No gene is listed for this step.
Step 2: Agmatine => Putrescine. Reaction R01157. No gene is listed for this step.
Step 3: New starting compound: S-Adenosyl-L-methionine => S-Adenosylmethioninamine. S-Adenosyl-L-methionine + H+ <=> S-Adenosylmethioninamine + CO2 (R00178, EC 4.1.1.50). Catalysed by S-adenosylmethionine decarboxylase: NELON_10140.
Step 4: S-Adenosylmethioninamine + Putrescine => Spermidine. S-Adenosylmethioninamine + Putrescine <=> 5'-Methylthioadenosine + Spermidine (R01920, EC 2.5.1.16). Catalysed by spermidine synthase: NELON_04460, NELON_04465.

## Further reactions
* N4-Acetylaminobutanal => 4-Acetamidobutanoate. N4-Acetylaminobutanal + NAD+ + H2O <=> 4-Acetamidobutanoate + NADH + H+ (R05050, EC 1.2.1.3). Catalysed by aldehyde dehydrogenase (NAD+): NELON_09695.
* (S)-1-Pyrroline-5-carboxylate <=> L-Proline. L-Proline + NAD+ <=> (S)-1-Pyrroline-5-carboxylate + NADH + H+ (R01248, EC 1.5.1.2). Catalysed by pyrroline-5-carboxylate reductase: NELON_00550.
* 4-Guanidinobutanamide => 4-Guanidinobutanoate. 4-Guanidinobutanamide + H2O <=> 4-Guanidinobutanoate + Ammonia (R03180, EC 3.5.1.4). Catalysed by amidase: NELON_09105.
* 4-Aminobutyraldehyde => 4-Aminobutanoate. 4-Aminobutyraldehyde + NADP+ + H2O <=> 4-Aminobutanoate + NADPH + H+ (R01986, EC 1.2.1.3). Catalysed by aldehyde dehydrogenase (NAD+): NELON_09695.
* 4-Aminobutyraldehyde => 4-Aminobutanoate. 4-Aminobutyraldehyde + NAD+ + H2O <=> 4-Aminobutanoate + NADH + H+ (R02549, EC 1.2.1.3). Catalysed by aldehyde dehydrogenase (NAD+): NELON_09695.
* L-Glutamate 5-semialdehyde => L-Glutamate. L-Glutamate 5-semialdehyde + NAD+ + H2O <=> L-Glutamate + NADH + H+ (R00245, EC 1.2.1.88). Catalysed by RHH-type transcriptional regulator, proline utilization regulon repressor / proline dehydrogenase / delta 1-pyrroline-5-carboxylate dehydrogenase: NELON_08805.
* (S)-1-Pyrroline-5-carboxylate => L-Glutamate. (S)-1-Pyrroline-5-carboxylate + NAD+ + 2 H2O <=> L-Glutamate + NADH + H+ (R00707, EC 1.2.1.88). Catalysed by RHH-type transcriptional regulator, proline utilization regulon repressor / proline dehydrogenase / delta 1-pyrroline-5-carboxylate dehydrogenase: NELON_08805.
* L-1-Pyrroline-3-hydroxy-5-carboxylate => Hydroxyproline. Hydroxyproline + NAD+ <=> L-1-Pyrroline-3-hydroxy-5-carboxylate + NADH + H+ (R03291, EC 1.5.1.2). Catalysed by pyrroline-5-carboxylate reductase: NELON_00550.
* L-1-Pyrroline-3-hydroxy-5-carboxylate => Hydroxyproline. Hydroxyproline + NADP+ <=> L-1-Pyrroline-3-hydroxy-5-carboxylate + NADPH + H+ (R03293, EC 1.5.1.2). Catalysed by pyrroline-5-carboxylate reductase: NELON_00550.
* L-4-Hydroxyglutamate semialdehyde => L-erythro-4-Hydroxyglutamate. L-erythro-4-Hydroxyglutamate + NADH + H+ <=> L-4-Hydroxyglutamate semialdehyde + NAD+ + H2O (R05051, EC 1.2.1.88). Catalysed by RHH-type transcriptional regulator, proline utilization regulon repressor / proline dehydrogenase / delta 1-pyrroline-5-carboxylate dehydrogenase: NELON_08805.
* L-erythro-4-Hydroxyglutamate => (4R)-4-Hydroxy-2-oxoglutarate. L-erythro-4-Hydroxyglutamate + 2-Oxoglutarate <=> (4R)-4-Hydroxy-2-oxoglutarate + L-Glutamate (R05052, EC 2.6.1.1). Catalysed by aspartate aminotransferase: NELON_08240.
* L-1-Pyrroline-3-hydroxy-5-carboxylate => L-erythro-4-Hydroxyglutamate. L-1-Pyrroline-3-hydroxy-5-carboxylate + NAD+ + 2 H2O <=> L-erythro-4-Hydroxyglutamate + NADH + H+ (R04444, EC 1.2.1.88). Catalysed by RHH-type transcriptional regulator, proline utilization regulon repressor / proline dehydrogenase / delta 1-pyrroline-5-carboxylate dehydrogenase: NELON_08805.
* L-1-Pyrroline-3-hydroxy-5-carboxylate => L-erythro-4-Hydroxyglutamate. L-1-Pyrroline-3-hydroxy-5-carboxylate + NADP+ + 2 H2O <=> L-erythro-4-Hydroxyglutamate + NADPH + H+ (R04445, EC 1.2.1.88). Catalysed by RHH-type transcriptional regulator, proline utilization regulon repressor / proline dehydrogenase / delta 1-pyrroline-5-carboxylate dehydrogenase: NELON_08805.
* Peptide => L-Proline. Peptide + H2O <=> L-Proline + Peptide (R00135, EC 3.4.11.5). Catalysed by proline iminopeptidase: NELON_07815.

## Modules complete in this genome
* Proline biosynthesis, glutamate => proline (M00015)
* Proline degradation, proline => glutamate (M00970)
